3-deoxy-D-manno-octulosonate biosynthesis in Pseudogulbenkiania ferrooxidans 2002

Class: Carbohydrate biosynthesis. Proteins placed by automatic annotation (unreviewed entries).

Sub-pathway: 3-deoxy-D-manno-octulosonate from D-ribulose 5-phosphate
Step 2 of 3: 3-deoxy-8-phosphooctulonate synthase (EC 2.5.1.55). Genes: kdsA (FuraDRAFT_1133, B9Z198)
  D-arabinose 5-phosphate + phosphoenolpyruvate + H2O = 3-deoxy-alpha-D-manno-2-octulosonate-8-phosphate + phosphate [RHEA:14053]
